Vesicle trafficking > post-Golgi trafficking > target membrane fusion
Zea mays, MapMan bin assignment (PLAZA 5.0)

Identifier: 22.3.5
Parent bin: Vesicle trafficking > post-Golgi trafficking
Child terms with annotated genes: Vesicle trafficking > post-Golgi trafficking > target membrane fusion > membrane fusion complexes (76); Vesicle trafficking > post-Golgi trafficking > target membrane fusion > regulation (7)

Vesicle trafficking > post-Golgi trafficking > target membrane fusion > membrane fusion complexes (76):
- LOC100191223 (Syntaxin 23)
- LOC100191311 (Syntaxin-41)
- LOC100191650 (uncharacterized LOC100191650)
- LOC100191695 (uncharacterized LOC100191695)
- LOC100192511 (Syntaxin 32)
- LOC100192536 (Syntaxin 43)
- LOC100192626 (uncharacterized LOC100192626)
- LOC100193037 (uncharacterized LOC100193037)
- LOC100193121 (uncharacterized LOC100193121)
- LOC100193337 (Syntaxin-51)
- LOC100193419 (uncharacterized LOC100193419)
- LOC100193453 (uncharacterized LOC100193453)
- LOC100193599 (vesicle-associated membrane protein 724)
- LOC100193631 (uncharacterized LOC100193631)
- LOC100194315 (uncharacterized LOC100194315)
- LOC100216858 (putative vesicle-associated membrane protein family protein)
- LOC100217094 (SNARE domain containing protein)
- LOC100217287 (uncharacterized LOC100217287)
- LOC100272623 (putative vesicle-associated membrane protein family protein)
- LOC100272807 (25.3 kDa vesicle transport protein)
- LOC100273395 (uncharacterized LOC100273395)
- LOC100273772 (uncharacterized LOC100273772)
- LOC100273880 (uncharacterized LOC100273880)
- LOC100276126 (uncharacterized LOC100276126)
- LOC100280225 (Syntaxin 81)
- LOC100280807 (vesicle transport v-SNARE 13)
- LOC100282409 (vesicle-associated membrane protein 725)
- LOC100282420 (golgi SNARE 12 protein)
- LOC100282605 (VAMP-like protein YKT62)
- LOC100282952 (vesicle-associated membrane protein 725)
- LOC100283000 (syntaxin 132)
- LOC100283387 (syntaxin 32)
- LOC100283494 (vesicle-associated membrane protein 714)
- LOC100283594 (uncharacterized LOC100283594)
- LOC100283626 (syntaxin-related protein KNOLLE)
- LOC100283631 (uncharacterized LOC100283631)
- LOC100283881 (uncharacterized LOC100283881)
- LOC100283894 (vesicle-associated membrane protein 724)
- LOC100284137 (sec20 family protein)
- LOC100284212 (uncharacterized LOC100284212)
- LOC100284621 (VAMP-like protein YKT62)
- LOC100284712 (golgi SNARE 12 protein)
- LOC100284783 (golgi SNARE 12 protein)
- LOC100285054 (BET1)
- LOC100285150 (novel plant SNARE 11)
- LOC100285646 (syntaxin 132)
- LOC100382407 (uncharacterized LOC100382407)
- LOC100383430 (SNAP25 homologous protein SNAP33)
- LOC100383665 (uncharacterized LOC100383665)
- LOC100384255 (Syntaxin-132)
- LOC103625801 (vesicle-associated membrane protein 721)
- LOC103625904 (syntaxin-related protein KNOLLE)
- LOC103628365 (vesicle-associated membrane protein 721-like)
- LOC103629800 (syntaxin-124)
- LOC103631763 (putative vesicle-associated membrane protein 726)
- LOC103633246 (putative syntaxin-131)
- LOC103638675 (syntaxin-124)
- LOC103639462 (syntaxin-61)
- LOC103639584 (putative vesicle-associated membrane protein 726)
- LOC103644161 (25.3 kDa vesicle transport protein)
- LOC103647882 (novel plant SNARE 13)
- LOC103651733 (syntaxin-22-like)
- LOC103654811 (syntaxin-124)
- SYP123
- Zm00001eb018170
- Zm00001eb019070
- Zm00001eb019080
- Zm00001eb116040
- Zm00001eb144710
- Zm00001eb191140
- Zm00001eb202000
- Zm00001eb213350
- Zm00001eb213360
- Zm00001eb310600
- Zm00001eb342470
- Zm00001eb372620

Vesicle trafficking > post-Golgi trafficking > target membrane fusion > regulation (7):
- LOC100193565 (Vesicle-fusing ATPase)
- LOC100282813 (alpha-soluble NSF attachment protein)
- LOC100286026 (uncharacterized LOC100286026)
- LOC100286167 (alpha-soluble NSF attachment protein)
- LOC100382060 (Vesicle-fusing ATPase)
- LOC103627381 (myosin-9)
- LOC103633604 (transducin family protein / WD-40 repeat family protein)
